A KEGG organism pathway
Organism: Salicibibacter halophilus (Prokaryotes > Bacteria > Bacilli > Salicibibacter)
Projected from a reference pathway through KEGG orthologs, so not all of it need apply to this organism.

## Genes
* nth (EPH95_01365): endonuclease III [K10773; EC 3.2.2.-, 4.2.99.18]
* EPH95_11300: uracil-DNA glycosylase [K03648; EC 3.2.2.27]
* mutY (EPH95_17450): A/G-specific adenine glycosylase [K03575; EC 3.2.2.31]
* mutM (EPH95_08000): DNA-formamidopyrimidine glycosylase [K10563; EC 3.2.2.23, 4.2.99.18]
* EPH95_09925: DNA-3-methyladenine glycosylase 2 family protein [K01247; EC 3.2.2.21]
* EPH95_11825: uracil-DNA glycosylase [K21929; EC 3.2.2.27]
* EPH95_00240: deoxyribonuclease IV [K01151; EC 3.1.21.2]
* polA (EPH95_08005): DNA polymerase I [K02335; EC 2.7.7.7]
* EPH95_18005: hypothetical protein [K07462; EC 3.1.-.-]
* EPH95_18010: hypothetical protein [K07462; EC 3.1.-.-]
* ligA (EPH95_16890): NAD-dependent DNA ligase LigA [K01972; EC 6.5.1.2]

This pathway is Base excision repair - Salicibibacter halophilus.
KEGG pathway sale03410
Class: Genetic Information Processing > Replication and repair
